One subsystem of 1206722.4 (emmamglass/ProbioticsAndWomensHealth), a genome-scale metabolic model of Nocardia araoensis NBRC 100135: 21 reactions and 22 genes.
The model file names no subsystems; reactions are grouped by the subsystem or pathway that their identifiers have in BiGG, VMH, KEGG or MetaCyc, so a group may be only a fragment of its pathway.
The model names genes by KEGG entries, such as noz:DMB37_18400. These are probably homologs, not this organism's own genes.

1. Phsophatidyl-L-serine carboxy-lyase, EC 4.1.1.65
   H+ + ps_BS ⇌ Phosphatidylethanolamine + CO2  (cytosol)
   Genes: noz:DMB37_18400 or mcb:Mycch_4136 or ttl:TtJL18_0879

2. Phosphatidylethanolamine Ethanolaminephosphohydrolase, EC 3.1.4.3
   H2O + Phosphatidylethanolamine ⇌ Phosphoethanolamine + H+ + 1,2-Diacyl-sn-glycerol  (cytosol)
   Genes: amq:AMETH_4401

3. Phosphatidylglycerol cholinephosphohydrolase, EC 3.1.4.3
   Phosphatidylglycerol + H2O ⇌ H+ + Glycerol-3-phosphate + 1,2-Diacyl-sn-glycerol  (cytosol)
   Genes: amq:AMETH_4401

4. RXN-6841, EC 1.1.5.3, 1.1.99.5
   Glycerol-3-phosphate + FAD ⇌ Glycerone-phosphate + FADH2  (cytosol)
   Genes: ccl:Clocl_3405 or nbr:O3I_005520 or mtw:CQW49_08985 or noz:DMB37_27940 or noz:DMB37_29735

5. 1.1.1.8-RXN, EC 1.1.1.94
   NAD + Glycerol-3-phosphate ⇌ NADH + H+ + Glycerone-phosphate  (cytosol)
   Genes: nbr:O3I_031675

6. Glycerol-3-Phosphate Dehydrogenase (Nad(P)+)-(Nadp), EC 1.1.1.94
   NADP + Glycerol-3-phosphate ⇌ NADPH + H+ + Glycerone-phosphate  (cytosol)
   Genes: nbr:O3I_031675

7. CDPdiacylglycerol:sn-glycerol-3-phosphate 3-phosphatidyltransferase, EC 2.7.8.5
   Glycerol-3-phosphate + CDP-diacylglycerol ⇌ Phosphatidylglycerophosphate + CMP + H+  (cytosol)
   Genes: nbr:O3I_030150 or nbr:O3I_028940

8. S-Adenosyl-L-methionine:phosphatidylethanolamine N-methyltransferase, EC 2.1.1.17
   S-Adenosyl-L-methionine + Phosphatidylethanolamine ⇌ Phosphatidyl-N-methylethanolamine + S-Adenosyl-homocysteine + H+  (cytosol)
   Genes: rev:HUE57_06215

9. S-Adenosyl-L-Methionine:Phosphatidyl-N-Dimethylethanolamine N-Methyltransferase, EC 2.1.1.71
   Phosphatidyl-N-dimethylethanolamine + S-Adenosyl-L-methionine ⇌ Lecithin + S-Adenosyl-homocysteine + H+  (cytosol)
   Genes: rev:HUE57_06215

10. Phosphatidyl-N-Methylethanolamine N-Methyltransferase, EC 2.1.1.71
   S-Adenosyl-L-methionine + Phosphatidyl-N-methylethanolamine ⇌ S-Adenosyl-homocysteine + H+ + Phosphatidyl-N-dimethylethanolamine  (cytosol)
   Genes: rev:HUE57_06215

11. Phosphatidylcholine phosphatidohydrolase, EC 3.1.4.4
   H2O + Lecithin ⇌ H+ + Choline + 1,2-diacyl-sn-glycerol 3-phosphate  (cytosol)
   Genes: nok:FAY22_18905 or eba:ebA6946

12. CTP:phosphatidate cytidyltransferase, EC 2.7.7.41
   CTP + 1,2-diacyl-sn-glycerol 3-phosphate ⇌ PPi + CDP-diacylglycerol  (cytosol)
   Genes: nbr:O3I_031015

13. Cdp-Diacylglycerol:Phosphatidylglycerol 3-Phosphatidyltransferase, EC 2.7.8.-
   CDP-diacylglycerol + Phosphatidylglycerol ⇌ Cardiolipin + CMP + H+  (cytosol)
   Genes: nbr:O3I_017890

14. cardiolipin synthase, EC 2.7.8.-
   2 Phosphatidylglycerol ⇌ Glycerol + Cardiolipin  (cytosol)
   Genes: xph:XppCFBP6546_13635 or caba:SBC2_45820

15. Phosphatidylethanolamine phosphatidohydrolase, EC 3.1.4.4
   H2O + Phosphatidylethanolamine ⇌ H+ + Aminoethanol + 1,2-diacyl-sn-glycerol 3-phosphate  (cytosol)
   Genes: nok:FAY22_18905 or eba:ebA6946

16. L-2-Lysophosphatidylethanolamine aldehydohydrolase, EC 3.1.1.5
   L-1-Lysophosphatidylethanolamine + H2O ⇌ Glycerophosphoethanolamine + Carboxylic acid + H+  (cytosol)
   Genes: dal:Dalk_2094

17. 1-Acyl-sn-glycero-3-phosphoethanolamine aldehydohydrolase, EC 3.1.1.5
   L-2-Lysophosphatidylethanolamine + H2O ⇌ Carboxylic acid + H+ + Glycerophosphoethanolamine  (cytosol)
   Genes: dal:Dalk_2094

18. 2-Lysophosphatidylcholine Acylhydrolase, EC 3.1.1.5
   2-Lysolecithin + H2O ⇌ Carboxylic acid + H+ + Glycerophosphocholine  (cytosol)
   Genes: dal:Dalk_2094

19. 2-Acyl-sn-glycero-3-phosphocholine acylhydrolase, EC 3.1.1.5
   3-Lysolecithin + H2O ⇌ Glycerophosphocholine + H+ + Fatty acid  (cytosol)
   Genes: dal:Dalk_2094

20. Sn-Glycero-3-Phosphocholine Glycerophosphohydrolase, EC 3.1.4.2, 3.1.4.46
   H2O + Glycerophosphocholine → Choline + H+ + Glycerol-3-phosphate  (cytosol)
   Genes: nah:F5544_00510 or dva:DAD186_20950

21. Glycerophosphodiester phosphodiesterase (Glycerophosphoethanolamine), EC 3.1.4.2, 3.1.4.46
   H2O + Glycerophosphoethanolamine → Aminoethanol + H+ + Glycerol-3-phosphate  (cytosol)
   Genes: nah:F5544_00510 or dva:DAD186_20950

Subsystem: Glycerophospholipid metabolism